Pathway: Flagellar assembly - Ruficoccus sp. ZRK36
KEGG pathway rufi02040
Organism: Ruficoccus sp. ZRK36 (Prokaryotes > Bacteria > Verrucomicrobiota > Ruficoccus)
The steps and any description are KEGG's general ones. This genome's genes are matched to them by orthology.
Only part of this genome's gene assignments is listed here.
Class: Cellular Processes > Cell motility

[Genes]
  rpoD (K0V07_14955): RNA polymerase sigma factor RpoD [K03086]
  rpoN (K0V07_09075): RNA polymerase sigma-54 factor [K03092]
